Isopentenyl diphosphate biosynthesis via DXP pathway in Streptomyces cinnamoneus

Class: Isoprenoid biosynthesis. Proteins placed by automatic annotation (unreviewed entries).

Sub-pathway: isopentenyl diphosphate from 1-deoxy-D-xylulose 5-phosphate
Step 1 of 6: 1-deoxy-D-xylulose-5-phosphate reductoisomerase (EC 1.1.1.267). Genes: dxr (BLA24_23085, A0A2G1XCP1)
  2-C-methyl-D-erythritol 4-phosphate + NADP(+) = 1-deoxy-D-xylulose 5-phosphate + NADPH + H(+) [RHEA:13717]
Step 2 of 6: 2-C-methyl-D-erythritol 4-phosphate cytidylyltransferase (EC 2.7.7.60). Genes: ispD (BLA24_13080, A0A2G1XKB3)
  2-C-methyl-D-erythritol 4-phosphate + CTP + H(+) = 4-CDP-2-C-methyl-D-erythritol + diphosphate [RHEA:13429]
Step 3 of 6: 4-(cytidine 5'-diphospho)-2-C-methyl-D-erythritol kinase (EC 2.7.1.148). Genes: ispE (BLA24_15815, A0A2G1XJ41)
  4-CDP-2-C-methyl-D-erythritol + ATP = 4-CDP-2-C-methyl-D-erythritol 2-phosphate + ADP + H(+) [RHEA:18437]
Step 4 of 6: 2-C-methyl-D-erythritol 2,4-cyclodiphosphate synthase (EC 4.6.1.12). Genes: ispF (BLA24_12365, A0A2G1XK63)
  4-CDP-2-C-methyl-D-erythritol 2-phosphate = 2-C-methyl-D-erythritol 2,4-cyclic diphosphate + CMP [RHEA:23864]
Step 5 of 6: (E)-4-hydroxy-3-methylbut-2-enyl-diphosphate synthase (flavodoxin) (EC 1.17.7.3). Genes: ispG (BLA24_33080, A0A2G1XAI0), ispG (BLA24_23075, A0A2G1XCP8)
  (2E)-4-hydroxy-3-methylbut-2-enyl diphosphate + oxidized [flavodoxin] + H2O + 2 H(+) = 2-C-methyl-D-erythritol 2,4-cyclic diphosphate + reduced [flavodoxin] [RHEA:43604]
Step 6 of 6: 4-hydroxy-3-methylbut-2-enyl diphosphate reductase (EC 1.17.7.4). Genes: ispH (BLA24_26105, A0A2G1XE46)
  dimethylallyl diphosphate + 2 oxidized [2Fe-2S]-[ferredoxin] + H2O = (2E)-4-hydroxy-3-methylbut-2-enyl diphosphate + 2 reduced [2Fe-2S]-[ferredoxin] + 2 H(+) [RHEA:24825]
  isopentenyl diphosphate + 2 oxidized [2Fe-2S]-[ferredoxin] + H2O = (2E)-4-hydroxy-3-methylbut-2-enyl diphosphate + 2 reduced [2Fe-2S]-[ferredoxin] + 2 H(+) [RHEA:24488]
